EMBL GEMs Kushneria avicenniae DSM 23439: Arginine and proline metabolism
Organism: Kushneria avicenniae DSM 23439
35 reactions and 35 genes.
The model file names no subsystems; reactions are grouped by the subsystem or pathway that their identifiers have in BiGG, VMH, KEGG or MetaCyc, so a group may be only a fragment of its pathway.

- N2-Acetyl-L-ornithine + H2O => Acetate + Ornithine in the cytosol. Acetylornithine deacetylase (EC 3.5.1.16), encoded by WP_090130653.1.
- Carbamoyl phosphate + Ornithine <=> L-Citrulline + H+ + Phosphate in the cytosol. Ornithine carbamoyltransferase (EC 2.1.3.3), encoded by WP_090133907.1.
- L-Aspartate + ATP + L-Citrulline => AMP + N(omega)-(L-Arginino)succinate + H+ + Diphosphate in the cytosol. Argininosuccinate synthase (EC 6.3.4.5), encoded by WP_090133901.1.
- N(omega)-(L-Arginino)succinate <=> L-Arginine + Fumarate in the cytosol. Argininosuccinate lyase (EC 4.3.2.1), encoded by WP_090132198.1.
- L-Arginine + H+ => Agmatine + CO2 in the cytosol. Arginine decarboxylase (EC 4.1.1.19), encoded by WP_090134568.1.
- Agmatine + H2O => Putrescine + Urea in the cytosol. Agmatinase (EC 3.5.3.11), encoded by WP_090133087.1 or WP_090133847.1.
- 2-Oxoglutarate + Putrescine => 4-Aminobutanal + L-Glutamate in the cytosol. Putrescine Transaminase (EC 2.6.1.82), no gene assigned.
- Acetyl-CoA + L-Glutamate => N-Acetyl-L-glutamate + Coenzyme A + H+ in the cytosol. N-acetylglutamate synthase (EC 2.3.1.1), encoded by WP_090133723.1 or WP_090135230.1.
- N-Acetyl-L-glutamate + ATP => N-Acetyl-L-glutamyl 5-phosphate + ADP in the cytosol. Acetylglutamate kinase (EC 2.7.2.8), encoded by WP_090131121.1.
- N-Acetyl-L-glutamate 5-semialdehyde + Nicotinamide adenine dinucleotide phosphate + Phosphate <=> N-Acetyl-L-glutamyl 5-phosphate + H+ + Nicotinamide adenine dinucleotide phosphate - reduced in the cytosol. N-acetyl-g-glutamyl-phosphate reductase (EC 1.2.1.38), encoded by WP_090131289.1.
- N2-Acetyl-L-ornithine + 2-Oxoglutarate <=> N-Acetyl-L-glutamate 5-semialdehyde + L-Glutamate in the cytosol. Acetylornithine transaminase (EC 2.6.1.11), encoded by WP_090134029.1.
- N-Acetyl-L-glutamate 5-semialdehyde + H2O => Acetate + L-Glutamate 5-semialdehyde in the cytosol. N-acetylornithine deacetylase, encoded by WP_090130653.1.
- L-Glutamate 5-semialdehyde => 1-Pyrroline-5-carboxylate + H+ + H2O in the cytosol. L-glutamate 5-semialdehyde dehydratase (spontaneous), spontaneous (no gene).
- 1-Pyrroline-5-carboxylate + 2 H2O + Nicotinamide adenine dinucleotide => L-Glutamate + H+ + Nicotinamide adenine dinucleotide - reduced in the cytosol. 1-pyrroline-5-carboxylate dehydrogenase (EC 1.5.1.12), encoded by WP_090130505.1.
- ATP + L-Glutamate => ADP + L-Glutamate 5-phosphate in the cytosol. Glutamate 5-kinase (EC 2.7.2.11), encoded by WP_090134929.1.
- L-Glutamate 5-phosphate + H+ + Nicotinamide adenine dinucleotide phosphate - reduced => L-Glutamate 5-semialdehyde + Nicotinamide adenine dinucleotide phosphate + Phosphate in the cytosol. Glutamate-5-semialdehyde dehydrogenase (EC 1.2.1.41), encoded by WP_090130776.1.
- 1-Pyrroline-5-carboxylate + 2 H+ + Nicotinamide adenine dinucleotide phosphate - reduced => Nicotinamide adenine dinucleotide phosphate + L-Proline in the cytosol. Pyrroline-5-carboxylate reductase (EC 1.5.1.2), encoded by WP_090136017.1.
- Flavin adenine dinucleotide oxidized + L-Proline => 1-Pyrroline-5-carboxylate + Flavin adenine dinucleotide reduced + H+ in the cytosol. Proline dehydrogenase (EC 1.5.99.8), encoded by WP_090130505.1.
- L-Arginine + Pyruvate <=> L-Alanine + 2-Oxoarginine in the cytosol. L Arginine pyruvate transaminase (EC 2.6.1.84), encoded by WP_090132650.1.
- H+ + 2-Oxoarginine => CO2 + 4-Guanidinobutanal in the cytosol. Oxoarginine decarboxylase (EC 4.1.1.75), no gene assigned.
- H2O + Nicotinamide adenine dinucleotide + 4-Guanidinobutanal => 2 H+ + Nicotinamide adenine dinucleotide - reduced + 4 Guanidinobutanoate in the cytosol. 4 Guanidinobutanoate (EC 1.2.1.54), no gene assigned.
- H2O + 4 Guanidinobutanoate => 4-Aminobutanoate + Urea in the cytosol. 4-Guanidinobutanoate amidinohydrolase (EC 3.5.3.7), encoded by WP_090135692.1.
- 4-Aminobutanoate + 2-Oxoglutarate => L-Glutamate + Succinic semialdehyde in the cytosol. 4-aminobutyrate transaminase (EC 2.6.1.19), encoded by WP_090133106.1.
- H+ + Nicotinamide adenine dinucleotide - reduced + Succinic semialdehyde <=> Gamma-hydroxybutyrate + Nicotinamide adenine dinucleotide in the cytosol. Gamma-hydroxybutyrate dehydrogenase (NADH) (EC 1.1.1.61), encoded by WP_090130693.1 or WP_090132365.1.
- H2O + Nicotinamide adenine dinucleotide + Succinic semialdehyde => 2 H+ + Nicotinamide adenine dinucleotide - reduced + Succinate in the cytosol. Succinate-semialdehyde dehydrogenase (NAD) (EC 1.2.1.24), encoded by WP_090130235.1 or WP_090130693.1 or WP_090133877.1.
- H2O + Nicotinamide adenine dinucleotide phosphate + Succinic semialdehyde => 2 H+ + Nicotinamide adenine dinucleotide phosphate - reduced + Succinate in the cytosol. Succinate-semialdehyde dehydrogenase (NADP) (EC 1.2.1.79), encoded by WP_090130235.1 or WP_090133104.1 or WP_090133877.1.
- L-Arginine + Succinyl-CoA => Coenzyme A + H+ + N2-Succinyl-L-arginine in the cytosol. Arginine succinyltransferase (EC 2.3.1.109), encoded by WP_090134024.1 or WP_090134026.1.
- 2 H+ + 2 H2O + N2-Succinyl-L-arginine => CO2 + 2 Ammonium + N2-Succinyl-L-ornithine in the cytosol. Succinylarginine dihydrolase (EC 3.5.3.23), encoded by WP_090134021.1 or WP_090134029.1.
- 2-Oxoglutarate + N2-Succinyl-L-ornithine => L-Glutamate + N2-Succinyl-L-glutamate 5-semialdehyde in the cytosol. Succinylornithine transaminase (EC 2.6.1.81), encoded by WP_090134029.1.
- H2O + Nicotinamide adenine dinucleotide + N2-Succinyl-L-glutamate 5-semialdehyde => 2 H+ + Nicotinamide adenine dinucleotide - reduced + N2-Succinyl-L-glutamate in the cytosol. Succinylglutamic semialdehyde dehydrogenase (EC 1.2.1.71), encoded by WP_090134271.1.
- H2O + N2-Succinyl-L-glutamate => L-Glutamate + Succinate in the cytosol. Succinylglutamate desuccinylase (EC 3.5.1.96), encoded by WP_090133991.1.
- Ornithine => Ammonium + L-Proline in the cytosol. Ornithine cyclodeaminase (EC 4.3.1.12), encoded by WP_090131281.1.
- H2O + L-Prolinylglycine => Glycine + L-Proline in the cytosol. Aminopeptidase (pro-gly), encoded by WP_090130474.1 or WP_090134158.1 or WP_090134682.1.
- L-Arginine + H+ => Agmatine + CO2 in the periplasm. Arginine decarboxylase (EC 4.1.1.19), encoded by WP_090134568.1.
- 2 ATP + L-Glutamine + H2O + Bicarbonate => 2 ADP + Carbamoyl phosphate + L-Glutamate + 2 H+ + Phosphate in the cytosol. Carbamoyl-phosphate synthase (glutamine-hydrolysing) (EC 6.3.5.5), encoded by WP_090136064.1 or WP_090136066.1 or (WP_090136064.1 and WP_090136066.1).

Genes: WP_090133106.1, WP_090131121.1, WP_090133723.1, WP_090135230.1, WP_090130653.1, WP_090134029.1, WP_090133087.1, WP_090133847.1, WP_090131289.1, WP_090130474.1, WP_090134158.1, WP_090134682.1, WP_090134568.1, WP_090132198.1, WP_090133901.1, WP_090132650.1, WP_090134024.1, WP_090134026.1, WP_090136064.1, WP_090136066.1, WP_090130776.1, WP_090130693.1, WP_090132365.1, WP_090134929.1, WP_090135692.1, WP_090133907.1, WP_090131281.1, WP_090130505.1, WP_090136017.1, WP_090134021.1, WP_090133991.1, WP_090134271.1, WP_090130235.1, WP_090133877.1, WP_090133104.1